Pathway: Vitamin B6 metabolism - Flavobacterium arcticum
KEGG pathway fat00750
Organism: Flavobacterium arcticum (Prokaryotes > Bacteria > Bacteroidota > Flavobacterium)
Projected from a reference pathway through KEGG orthologs, so not all of it need apply to this organism.
Class: Metabolism > Metabolism of cofactors and vitamins

Reactions:
- 2-Oxo-3-hydroxy-4-phosphobutanoate <=> O-Phospho-4-hydroxy-L-threonine. O-Phospho-4-hydroxy-L-threonine + 2-Oxoglutarate <=> 2-Oxo-3-hydroxy-4-phosphobutanoate + L-Glutamate (R05085, EC 2.6.1.52). Catalysed by phosphoserine aminotransferase: DVK85_11165.
- 3-Amino-2-oxopropyl phosphate => Pyridoxine phosphate. 3-Amino-2-oxopropyl phosphate + 1-Deoxy-D-xylulose 5-phosphate <=> Pyridoxine phosphate + Orthophosphate + 2 H2O (R05838, EC 2.6.99.2). Catalysed by pyridoxine 5-phosphate synthase: DVK85_07890.
- Pyridoxine phosphate => Pyridoxal phosphate. Pyridoxine phosphate + Oxygen <=> Hydrogen peroxide + Pyridoxal phosphate (R00278, EC 1.4.3.5). Catalysed by pyridoxamine 5'-phosphate oxidase: pdxH (DVK85_09425).
- Pyridoxine <=> Pyridoxal. Pyridoxine + Oxygen <=> Pyridoxal + Hydrogen peroxide (R01711, EC 1.4.3.5). Catalysed by pyridoxamine 5'-phosphate oxidase: pdxH.
- Pyridoxamine phosphate => Pyridoxal phosphate. Pyridoxamine phosphate + H2O + Oxygen <=> Pyridoxal phosphate + Ammonia + Hydrogen peroxide (R00277, EC 1.4.3.5). Catalysed by pyridoxamine 5'-phosphate oxidase: pdxH.
- Pyridoxamine <=> Pyridoxal. Pyridoxamine + H2O + Oxygen <=> Pyridoxal + Ammonia + Hydrogen peroxide (R01710, EC 1.4.3.5). Catalysed by pyridoxamine 5'-phosphate oxidase: pdxH.
